Histidine metabolism in unclassified Ruminococcaceae (metagenomic species pangenome msp_0632)
Subsystem of Gut microbiome atlas model msp_0632, a genome-scale metabolic model of unclassified Ruminococcaceae (metagenomic species pangenome msp_0632). It holds 4 reactions.
The model file names no subsystems; reactions are grouped by the subsystem or pathway that their identifiers have in BiGG, VMH, KEGG or MetaCyc, so a group may be only a fragment of its pathway.

- ATP + PRPP -> PPi + Phosphoribosyl-ATP in the cytosol. 1-(5-Phospho-D-ribosyl)-ATP:pyrophosphate phosphoribosyl-transferase (EC 2.4.2.17), no gene assigned.
- H2O + L-histidinol-phosphate -> Phosphate + H+ + L-Histidinol in the cytosol. L-Histidinol-phosphate phosphohydrolase (EC 3.1.3.15), no gene assigned.
- H2O + Phosphoribosyl-AMP <-> phosphoribosylformiminoaicar-phosphate in the cytosol. 1-(5-phospho-D-ribosyl)-AMP 1,6-hydrolase (EC 3.5.4.19), no gene assigned.
- H2O + NAD + Imidazole acetaldehyde -> NADH + 2 H+ + 4-Imidazoleacetate in the cytosol. Imidazole acetaldehyde:NAD+ oxidoreductase (EC 1.2.1.3), no gene assigned.